AGORA2 Porphyromonas uenonis DSM 23387: Nucleotide salvage pathway
Organism: Porphyromonas uenonis DSM 23387
3 reactions and 2 genes.
Reactions are grouped by the subsystem they have in other AGORA2 strains.

- Guanine + 5-Phospho-alpha-D-ribose 1-diphosphate => GMP + Diphosphate in the cytoplasm. Guanine Phosphoribosyltransferase (EC 2.4.2.22, 2.4.2.7, 2.4.2.8), encoded by g.242244.CDS.962.
- Hypoxanthine + 5-Phospho-alpha-D-ribose 1-diphosphate => IMP + Diphosphate in the cytoplasm. Hypoxanthine Phosphoribosyltransferase (Hypoxanthine) (EC 2.4.2.8), encoded by g.242244.CDS.962.
- 5-Phospho-alpha-D-ribose 1-diphosphate + uracil => Diphosphate + UMP in the cytoplasm. uracil phosphoribosyltransferase (EC 2.4.2.9), encoded by g.242244.CDS.1007 and unknown gene.